A KEGG organism pathway
Organism: Shewanella marisflavi (Prokaryotes > Bacteria > other Gammaproteobacteria > Shewanella)
The steps and any description are KEGG's general ones. This genome's genes are matched to them by orthology.

Reaction sequence 1
1. Oxaloacetate + Propanoyl-CoA <=> 2-Methylcitrate. 2-Methylcitrate + CoA <=> Propanoyl-CoA + Oxaloacetate + H2O (R00931, EC 2.3.3.5). Catalysed by 2-methylcitrate synthase: CFF01_10270.
2. 2-Methylcitrate => 2-Methyl-trans-aconitate. 2-Methylcitrate <=> 2-Methyl-trans-aconitate + H2O (R11263, EC 4.2.1.117). Catalysed by 2-methylcitrate dehydratase (2-methyl-trans-aconitate forming): CFF01_10265.
3. 2-Methyl-trans-aconitate <=> (Z)-But-2-ene-1,2,3-tricarboxylate (R11264, EC 5.3.3.-). Catalysed by 2-methylaconitate isomerase: prpF (CFF01_10260).
4. (Z)-But-2-ene-1,2,3-tricarboxylate <=> (2S,3R)-3-Hydroxybutane-1,2,3-tricarboxylate. (2S,3R)-3-Hydroxybutane-1,2,3-tricarboxylate <=> (Z)-But-2-ene-1,2,3-tricarboxylate + H2O (R04425, EC 4.2.1.99). Catalysed by aconitate hydratase 2 / 2-methylisocitrate dehydratase: acnB (CFF01_16795).
5. (2S,3R)-3-Hydroxybutane-1,2,3-tricarboxylate <=> Succinate. (2S,3R)-3-Hydroxybutane-1,2,3-tricarboxylate <=> Pyruvate + Succinate (R00409, EC 4.1.3.30). Catalysed by methylisocitrate lyase: CFF01_10275.
6. Succinate => Fumarate. Quinone + Succinate <=> Hydroquinone + Fumarate (R02164, EC 1.3.5.1). Catalysed by succinate dehydrogenase flavoprotein subunit: CFF01_11080; succinate dehydrogenase iron-sulfur subunit: sdhB (CFF01_11075); succinate dehydrogenase cytochrome b subunit: CFF01_11090; succinate dehydrogenase membrane anchor subunit: sdhD (CFF01_11085).
7. Fumarate => (S)-Malate. (S)-Malate <=> Fumarate + H2O (R01082, EC 4.2.1.2). Catalysed by fumarate hydratase, class I: CFF01_09820; fumarate hydratase, class II: aspA (CFF01_00325).
8. (S)-Malate => Oxaloacetate. (S)-Malate + NAD+ <=> Oxaloacetate + NADH + H+ (R00342, EC 1.1.1.37). Catalysed by malate dehydrogenase: CFF01_15170.

Further reactions
Propenoyl-CoA <=> 3-Hydroxypropionyl-CoA. 3-Hydroxypropionyl-CoA <=> Propenoyl-CoA + H2O (R03045, EC 4.2.1.17). Catalysed by enoyl-CoA hydratase: CFF01_02730; 3-hydroxyacyl-CoA dehydrogenase / enoyl-CoA hydratase / 3-hydroxybutyryl-CoA epimerase: fadJ (CFF01_07180); 3-hydroxyacyl-CoA dehydrogenase / enoyl-CoA hydratase / 3-hydroxybutyryl-CoA epimerase / enoyl-CoA isomerase: fadB (CFF01_00100).
3-Oxopropanoate => Acetyl-CoA. 3-Oxopropanoate + CoA + NAD+ <=> Acetyl-CoA + CO2 + NADH + H+ (R00705, EC 1.2.1.18, 1.2.1.27). Catalysed by malonate-semialdehyde dehydrogenase (acetylating) / methylmalonate-semialdehyde dehydrogenase: mmsA (CFF01_14560), mmsA (CFF01_11010).
3-Oxopropanoate => Acetyl-CoA. 3-Oxopropanoate + CoA + NADP+ <=> Acetyl-CoA + CO2 + NADPH + H+ (R00706, EC 1.2.1.18). Catalysed by malonate-semialdehyde dehydrogenase (acetylating) / methylmalonate-semialdehyde dehydrogenase: mmsA.
Propanoyl-CoA <=> Propionyladenylate. Propionyladenylate + CoA <=> AMP + Propanoyl-CoA (R00926, EC 6.2.1.1, 6.2.1.17). Catalysed by acetyl-CoA synthetase: acs (CFF01_11655); propionyl-CoA synthetase: prpE (CFF01_06480).
Propionyladenylate <=> Propanoate. ATP + Propanoate <=> Diphosphate + Propionyladenylate (R01354, EC 6.2.1.1, 6.2.1.17). Catalysed by acetyl-CoA synthetase: acs; propionyl-CoA synthetase: prpE.
Propanoyl phosphate <=> Propanoyl-CoA. Propanoyl-CoA + Orthophosphate <=> Propanoyl phosphate + CoA (R00921, EC 2.3.1.8). Catalysed by phosphate acetyltransferase: CFF01_07335.
2-Oxobutanoate <=> Propanoyl-CoA. 2-Oxobutanoate + CoA <=> Propanoyl-CoA + Formate (R06987, EC 2.3.1.54). Catalysed by formate C-acetyltransferase: pflB (CFF01_07355).
Thiamin diphosphate + 2-Oxobutanoate => 2-(alpha-Hydroxypropyl)thiamine diphosphate. 2-Oxobutanoate + Thiamin diphosphate <=> 2-(alpha-Hydroxypropyl)thiamine diphosphate + CO2 (R10996, EC 1.2.4.4). Catalysed by 2-oxoisovalerate dehydrogenase E1 component subunit alpha: CFF01_09720; 2-oxoisovalerate dehydrogenase E1 component subunit beta: CFF01_09715; 2-oxoisovalerate dehydrogenase E1 component: CFF01_15010.
2-(alpha-Hydroxypropyl)thiamine diphosphate + Enzyme N6-(lipoyl)lysine <=> Enzyme N6-(S-propyldihydrolipoyl)lysine + Thiamin diphosphate (R10997, EC 1.2.4.4). Catalysed by 2-oxoisovalerate dehydrogenase E1 component subunit alpha: CFF01_09720; 2-oxoisovalerate dehydrogenase E1 component subunit beta: CFF01_09715; 2-oxoisovalerate dehydrogenase E1 component: CFF01_15010.
Enzyme N6-(S-propyldihydrolipoyl)lysine => Enzyme N6-(dihydrolipoyl)lysine + Propanoyl-CoA. Propanoyl-CoA + Enzyme N6-(dihydrolipoyl)lysine <=> CoA + Enzyme N6-(S-propyldihydrolipoyl)lysine (R10998, EC 2.3.1.168). Catalysed by 2-oxoisovalerate dehydrogenase E2 component (dihydrolipoyl transacylase): CFF01_09710.
Enzyme N6-(dihydrolipoyl)lysine => Enzyme N6-(lipoyl)lysine. Enzyme N6-(dihydrolipoyl)lysine + NAD+ <=> Enzyme N6-(lipoyl)lysine + NADH + H+ (R07618, EC 1.8.1.4). Catalysed by dihydrolipoyl dehydrogenase: lpdA (CFF01_16820).
Propanoate <=> Propanoyl phosphate. ATP + Propanoate <=> ADP + Propanoyl phosphate (R01353, EC 2.7.2.1). Catalysed by acetate kinase: CFF01_07340.
Propenoyl-CoA => Propanoyl-CoA. Propanoyl-CoA + NADP+ <=> Propenoyl-CoA + NADPH + H+ (R00919, EC 1.3.1.-). Catalysed by acrylyl-CoA reductase (NADPH): CFF01_17695.
3-Oxopropanoate <=> beta-Alanine. L-Alanine + 3-Oxopropanoate <=> Pyruvate + beta-Alanine (R00907, EC 2.6.1.18). Catalysed by beta-alanine--pyruvate transaminase: CFF01_14555.
beta-Alanine <=> 3-Oxopropanoate. beta-Alanine + 2-Oxoglutarate <=> 3-Oxopropanoate + L-Glutamate (R00908, EC 2.6.1.19). Catalysed by 4-aminobutyrate aminotransferase / (S)-3-amino-2-methylpropionate transaminase / 5-aminovalerate transaminase: gabT (CFF01_15885).
Acetyl-CoA => Malonyl-CoA. ATP + Acetyl-CoA + HCO3- <=> ADP + Orthophosphate + Malonyl-CoA (R00742, EC 6.4.1.2). Catalysed by acetyl-CoA carboxylase, biotin carboxylase subunit: accC (CFF01_16575); acetyl-CoA carboxylase biotin carboxyl carrier protein: accB (CFF01_16570).
(S)-Methylmalonate semialdehyde => Propanoyl-CoA. (S)-Methylmalonate semialdehyde + CoA + NAD+ <=> Propanoyl-CoA + CO2 + NADH + H+ (R00935, EC 1.2.1.27). Catalysed by malonate-semialdehyde dehydrogenase (acetylating) / methylmalonate-semialdehyde dehydrogenase: mmsA.
Succinate <=> Succinyl-CoA. ATP + Succinate + CoA <=> ADP + Orthophosphate + Succinyl-CoA (R00405, EC 6.2.1.5). Catalysed by succinyl-CoA synthetase alpha subunit: CFF01_11055; succinyl-CoA synthetase beta subunit: CFF01_11060.
Methylglyoxal => Hydroxyacetone. Methylglyoxal + NADPH + H+ <=> Hydroxyacetone + NADP+ (R02528, EC 1.1.1.-). Catalysed by NADP-dependent alcohol dehydrogenase: CFF01_00330.

Name of this pathway: Propanoate metabolism - Shewanella marisflavi
KEGG pathway smav00640
Class: Metabolism > Carbohydrate metabolism

Modules complete in this genome
Methylcitrate cycle (M00982)
